Organism: Terasakiella magnetica. Proteins placed by automatic annotation (unreviewed entries).

Other members. Genes: MTBPR1_10391 (A0A1C3RD44)

Pathway: protein glycosylation (protein modification) in Terasakiella magnetica.
